A KEGG organism pathway
Organism: Rhodothermaceae bacterium RA (Prokaryotes > Bacteria > Rhodothermota > unclassified Rhodothermaceae)
The steps and any description are KEGG's general ones. This genome's genes are matched to them by orthology.

Reaction sequence 1
Step 1: UDP-glucose => UDP-glucuronate. UDP-glucose + H2O + 2 NAD+ <=> UDP-glucuronate + 2 NADH + 2 H+ (R00286, EC 1.1.1.22). Catalysed by UDPglucose 6-dehydrogenase: AWN76_000940.
Step 2: UDP-glucuronate <=> UDP-D-galacturonate (R01385, EC 5.1.3.6). Catalysed by UDP-glucuronate 4-epimerase: AWN76_015390.

Reaction sequence 2 (genes listed for only part of it)
Step 1: myo-Inositol => D-Glucuronate. myo-Inositol + Oxygen <=> D-Glucuronate + H2O (R01184, EC 1.13.99.1). Catalysed by inositol oxygenase: AWN76_013065.
Step 2: D-Glucuronate <=> D-Glucuronate 1-phosphate. ATP + D-Glucuronate <=> ADP + D-Glucuronate 1-phosphate (R01476, EC 2.7.1.43). Catalysed by glucuronokinase: AWN76_008975.
Step 3: D-Glucuronate 1-phosphate => UDP-glucuronate. Reaction R01381. No gene is listed for this step.

Further reactions
L-Gulonate <=> L-Gulono-1,4-lactone. L-Gulono-1,4-lactone + H2O <=> L-Gulonate (R02933, EC 3.1.1.17). Catalysed by gluconolactonase: AWN76_008440, AWN76_009770.
L-Xylulose 5-phosphate => L-Ribulose 5-phosphate. L-Ribulose 5-phosphate <=> L-Xylulose 5-phosphate (R03244, EC 5.1.3.22). Catalysed by L-ribulose-5-phosphate 3-epimerase: AWN76_009125.
L-Ribulose 5-phosphate <=> D-Xylulose 5-phosphate (R05850, EC 5.1.3.4). Catalysed by L-ribulose-5-phosphate 4-epimerase: araD (AWN76_012310).
D-Glucuronolactone <=> D-Glucarate. D-Glucuronolactone + NAD+ + 2 H2O <=> D-Glucarate + NADH + H+ (R02957, EC 1.2.1.3). Catalysed by aldehyde dehydrogenase (NAD+): AWN76_016000, AWN76_009860.
D-Glucarate <=> 5-Dehydro-4-deoxy-D-glucarate. D-Glucarate <=> 5-Dehydro-4-deoxy-D-glucarate + H2O (R02752, EC 4.2.1.40). Catalysed by glucarate dehydratase: AWN76_008225.
2,5-Dioxopentanoate <=> 2-Oxoglutarate. 2,5-Dioxopentanoate + NADP+ + H2O <=> 2-Oxoglutarate + NADPH + H+ (R00264, EC 1.2.1.3). Catalysed by aldehyde dehydrogenase (NAD+): AWN76_016000, AWN76_009860.
D-Glucarate <=> 2-Dehydro-3-deoxy-D-glucarate. D-Glucarate <=> 2-Dehydro-3-deoxy-D-glucarate + H2O (R08056, EC 4.2.1.40). Catalysed by glucarate dehydratase: AWN76_008225.
3-Dehydro-L-gulonate <=> (4R,5S)-4,5,6-Trihydroxy-2,3-dioxohexanoate. 3-Dehydro-L-gulonate + NAD+ <=> (4R,5S)-4,5,6-Trihydroxy-2,3-dioxohexanoate + NADH + H+ (R02637, EC 1.1.1.130). Catalysed by 3-dehydro-L-gulonate 2-dehydrogenase: AWN76_004040.
3-Dehydro-L-gulonate <=> (4R,5S)-4,5,6-Trihydroxy-2,3-dioxohexanoate. 3-Dehydro-L-gulonate + NADP+ <=> (4R,5S)-4,5,6-Trihydroxy-2,3-dioxohexanoate + NADPH + H+ (R02639, EC 1.1.1.130). Catalysed by 3-dehydro-L-gulonate 2-dehydrogenase: AWN76_004040.

Compounds on the reference map, across all species
Pyruvate; 2-Oxoglutarate; UDP-glucose; Ascorbate; GDP-mannose; myo-Inositol; UDP-glucuronate; D-Glucuronate; D-Arabinose; D-Xylulose 5-phosphate; L-Arabinose; D-Galacturonate; 2,5-Dioxopentanoate; L-Arabinonate; D-Tagaturonate; UDP-D-galacturonate; 3-Dehydro-L-gulonate; D-Arabinono-1,4-lactone; 5-Dehydro-4-deoxy-D-glucarate; 2-Dehydro-3-deoxy-L-arabinonate; L-Gulonate; D-Glucarate; D-Arabinonate; D-Galactarate; L-Gulono-1,4-lactone; Monodehydroascorbate; L-Ribulose 5-phosphate; L-Arabinono-1,4-lactone; L-Galactono-1,4-lactone; 2-Hydroxy-3-oxopropanoate; Threonate; L-Galactose; GDP-L-galactose; D-Glucuronolactone; beta-D-Glucuronoside; 3-Dehydro-L-threonate; L-xylo-Hexulonolactone; L-Xylulose 5-phosphate; 2-Dehydro-3-deoxy-D-xylonate; 2-Dehydro-3-deoxy-D-glucarate; 1-Phospho-alpha-D-galacturonate; (4R,5S)-4,5,6-Trihydroxy-2,3-dioxohexanoate; D-Glucuronate 1-phosphate; L-Xylonate; L-Lyxonate; Dehydroascorbate; Dehydro-D-arabinono-1,4-lactone; 3-Dehydro-L-gulonate 6-phosphate; L-Gulose; L-Gulose 1-phosphate; GDP-L-gulose; beta-L-Galactose 1-phosphate; L-Galactonate; L-Ascorbate 6-phosphate; D-Galactaro-1,5-lactone; D-Galactaro-1,4-lactone; L-Galactono-1,5-lactone

The pathway described above: Ascorbate and aldarate metabolism - Rhodothermaceae bacterium RA
KEGG pathway rbar00053
Class: Metabolism > Carbohydrate metabolism

Modules complete in this genome
UDP-GlcA/GalA biosynthesis, UDP-Glc => UDP-GlcA => UDP-GalA (M00999)

Related pathways
Citrate cycle (TCA cycle); Pentose and glucuronate interconversions; Fructose and mannose metabolism; Amino sugar and nucleotide sugar metabolism; Glyoxylate and dicarboxylate metabolism
